MapMan bin: External stimuli response > damage > elicitor peptide precursor (proPEP)
Species: Lotus japonicus
Database: MapMan bin assignment (PLAZA 5.0)
Identifier: 26.8.1
Parent bin: External stimuli response > damage

Genes assigned to this bin (5):
Lj2g0011763, Lj4g0025402, Lj1g0024378, Lj1g0001463, Lj4g0022190
